Organism: Mus musculus (translated from human by orthology)

Regulation collected from pathway and interaction resources:
[this gene product] acts on [this gene product] [CellChatDB; PMID 32694982, 35253643]
Ctla4 acts on [this gene product] [Cellinker; PMID 32589946]
Pcdha2 activates [this gene product] [SIGNOR; PMID 16697637]
Pcdha9 (Protocadherin alpha-9) activates [this gene product] [SIGNOR; PMID 16697637]
Ar (Androgen receptor) regulates transcription of [this gene product] [HTRIdb; PMID 20610535]

Target: Pcdhgb4
Identifier: Q91XX6